Cell Envelope Biosynthesis in Capnocytophaga cynodegmi DSM 19736 E6447
Subsystem of EMBL GEMs Capnocytophaga cynodegmi DSM 19736 E6447, a genome-scale metabolic model of Capnocytophaga cynodegmi DSM 19736 E6447. It holds 105 reactions and 30 genes.
The model file names no subsystems; reactions are grouped by the subsystem or pathway that their identifiers have in BiGG, VMH, KEGG or MetaCyc, so a group may be only a fragment of its pathway.

1. 3-oxoacyl-[acyl-carrier-protein] reductase (n-C4:0), EC 1.1.1.100
   Acetoacetyl-ACP + H+ + NADPH <=> (3R)-3-Hydroxyacyl-[acyl-carrier protein] + NADP+  (cytosol)
   Genes: WP_018278456.1 or WP_040354165.1

2. 3-hydroxyacyl-[acyl-carrier-protein] dehydratase (n-C4:0), EC 4.2.1.58
   (3R)-3-Hydroxyacyl-[acyl-carrier protein] => But-2-enoyl-[acyl-carrier protein] + H2O  (cytosol)
   Genes: WP_018280130.1

3. Enoyl-[acyl-carrier-protein] reductase (NADH) (n-C4:0), EC 2.3.1.-
   But-2-enoyl-[acyl-carrier protein] + H+ + NADH => Butyryl-ACP (n-C4:0ACP) + NAD+  (cytosol)
   Genes: WP_018279235.1 or CGC48_RS03745

4. 3-oxoacyl-[acyl-carrier-protein] synthase (n-C6:0), EC 2.3.1.86
   Butyryl-ACP (n-C4:0ACP) + H+ + Malonyl-[acyl-carrier protein] => 3-Oxohexanoyl-[acyl-carrier protein] + Acyl carrier protein + CO2  (cytosol)
   Genes: WP_018278543.1 or WP_018279822.1

5. 3-oxoacyl-[acyl-carrier-protein] reductase (n-C6:0), EC 2.3.1.86
   3-Oxohexanoyl-[acyl-carrier protein] + H+ + NADPH <=> (R)-3-Hydroxyhexanoyl-[acyl-carrier protein] + NADP+  (cytosol)
   Genes: WP_018278456.1 or WP_040354165.1

6. 3-hydroxyacyl-[acyl-carrier-protein] dehydratase (n-C6:0), EC 4.2.1.59
   (R)-3-Hydroxyhexanoyl-[acyl-carrier protein] => H2O + Trans-Hex-2-enoyl-[acyl-carrier protein]  (cytosol)
   Genes: WP_018280130.1

7. Enoyl-[acyl-carrier-protein] reductase (NADH) (n-C6:0), EC 2.3.1.-
   H+ + NADH + Trans-Hex-2-enoyl-[acyl-carrier protein] => Hexanoyl-ACP (n-C6:0ACP) + NAD+  (cytosol)
   Genes: WP_018279235.1 or CGC48_RS03745

8. 3-oxoacyl-[acyl-carrier-protein] synthase (n-C8:0), EC 2.3.1.86
   H+ + Hexanoyl-ACP (n-C6:0ACP) + Malonyl-[acyl-carrier protein] => 3-Oxooctanoyl-[acyl-carrier protein] + Acyl carrier protein + CO2  (cytosol)
   Genes: WP_018278543.1 or WP_018279822.1

9. 3-oxoacyl-[acyl-carrier-protein] reductase (n-C8:0), EC 2.3.1.86
   3-Oxooctanoyl-[acyl-carrier protein] + H+ + NADPH <=> (R)-3-Hydroxyoctanoyl-[acyl-carrier protein] + NADP+  (cytosol)
   Genes: WP_018278456.1 or WP_040354165.1

10. 3-hydroxyacyl-[acyl-carrier-protein] dehydratase (n-C8:0), EC 4.2.1.59
   (R)-3-Hydroxyoctanoyl-[acyl-carrier protein] => H2O + Trans-Oct-2-enoyl-[acyl-carrier protein]  (cytosol)
   Genes: WP_018280130.1

11. Enoyl-[acyl-carrier-protein] reductase (NADH) (n-C8:0), EC 2.3.1.-
   H+ + NADH + Trans-Oct-2-enoyl-[acyl-carrier protein] => NAD+ + Octanoyl-ACP (n-C8:0ACP)  (cytosol)
   Genes: WP_018279235.1 or CGC48_RS03745

12. 3-oxoacyl-[acyl-carrier-protein] synthase (n-C10:0), EC 2.3.1.86
   H+ + Malonyl-[acyl-carrier protein] + Octanoyl-ACP (n-C8:0ACP) => 3-Oxodecanoyl-[acyl-carrier protein] + Acyl carrier protein + CO2  (cytosol)
   Genes: WP_018278543.1 or WP_018279822.1

13. 3-oxoacyl-[acyl-carrier-protein] reductase (n-C10:0), EC 2.3.1.86
   3-Oxodecanoyl-[acyl-carrier protein] + H+ + NADPH <=> (R)-3-Hydroxydecanoyl-[acyl-carrier protein] + NADP+  (cytosol)
   Genes: WP_018278456.1 or WP_040354165.1

14. 3-hydroxyacyl-[acyl-carrier-protein] dehydratase (n-C10:0), EC 4.2.1.59
   (R)-3-Hydroxydecanoyl-[acyl-carrier protein] => H2O + Trans-Dec-2-enoyl-[acyl-carrier protein]  (cytosol)
   Genes: WP_018280130.1

15. Enoyl-[acyl-carrier-protein] reductase (NADH) (n-C10:0), EC 2.3.1.-
   H+ + NADH + Trans-Dec-2-enoyl-[acyl-carrier protein] => Decanoyl-ACP (n-C10:0ACP) + NAD+  (cytosol)
   Genes: WP_018279235.1 or CGC48_RS03745

16. 3-oxoacyl-[acyl-carrier-protein] synthase (n-C12:0), EC 2.3.1.86
   Decanoyl-ACP (n-C10:0ACP) + H+ + Malonyl-[acyl-carrier protein] => 3-Oxododecanoyl-[acyl-carrier protein] + Acyl carrier protein + CO2  (cytosol)
   Genes: WP_018278543.1 or WP_018279822.1

17. 3-oxoacyl-[acyl-carrier-protein] reductase (n-C12:0), EC 2.3.1.86
   3-Oxododecanoyl-[acyl-carrier protein] + H+ + NADPH <=> (R)-3-Hydroxydodecanoyl-[acyl-carrier protein] + NADP+  (cytosol)
   Genes: WP_018278456.1 or WP_040354165.1

18. 3-hydroxyacyl-[acyl-carrier-protein] dehydratase (n-C12:0), EC 4.2.1.59
   (R)-3-Hydroxydodecanoyl-[acyl-carrier protein] => H2O + Trans-Dodec-2-enoyl-[acyl-carrier protein]  (cytosol)
   Genes: WP_018280130.1

19. Enoyl-[acyl-carrier-protein] reductase (NADH) (n-C12:0), EC 2.3.1.-
   H+ + NADH + Trans-Dodec-2-enoyl-[acyl-carrier protein] => Dodecanoyl-ACP (n-C12:0ACP) + NAD+  (cytosol)
   Genes: WP_018279235.1 or CGC48_RS03745

20. 3-oxoacyl-[acyl-carrier-protein] synthase (n-C14:0), EC 2.3.1.86
   Dodecanoyl-ACP (n-C12:0ACP) + H+ + Malonyl-[acyl-carrier protein] => 3-Oxotetradecanoyl-[acyl-carrier protein] + Acyl carrier protein + CO2  (cytosol)
   Genes: WP_018278543.1 or WP_018279822.1

21. 3-oxoacyl-[acyl-carrier-protein] reductase (n-C14:0), EC 2.3.1.86
   3-Oxotetradecanoyl-[acyl-carrier protein] + H+ + NADPH <=> (R)-3-Hydroxytetradecanoyl-[acyl-carrier protein] + NADP+  (cytosol)
   Genes: WP_018278456.1 or WP_040354165.1

22. 3-hydroxyacyl-[acyl-carrier-protein] dehydratase (n-C14:0), EC 4.2.1.59
   (R)-3-Hydroxytetradecanoyl-[acyl-carrier protein] => H2O + Trans-Tetradec-2-enoyl-[acyl-carrier protein]  (cytosol)
   Genes: WP_018280130.1

23. Enoyl-[acyl-carrier-protein] reductase (NADH) (n-C14:0), EC 2.3.1.-
   H+ + NADH + Trans-Tetradec-2-enoyl-[acyl-carrier protein] => Myristoyl-ACP (n-C14:0ACP) + NAD+  (cytosol)
   Genes: WP_018279235.1 or CGC48_RS03745

24. 3-oxoacyl-[acyl-carrier-protein] synthase (n-C16:0), EC 2.3.1.86
   H+ + Malonyl-[acyl-carrier protein] + Myristoyl-ACP (n-C14:0ACP) => 3-Oxohexadecanoyl-[acyl-carrier protein] + Acyl carrier protein + CO2  (cytosol)
   Genes: WP_018278543.1 or WP_018279822.1

25. 3-oxoacyl-[acyl-carrier-protein] reductase (n-C16:0), EC 2.3.1.86
   3-Oxohexadecanoyl-[acyl-carrier protein] + H+ + NADPH <=> R-3-hydroxypalmitoyl-[acyl-carrier protein] + NADP+  (cytosol)
   Genes: WP_018278456.1 or WP_040354165.1

26. 3-hydroxyacyl-[acyl-carrier-protein] dehydratase (n-C16:0), EC 4.2.1.59
   R-3-hydroxypalmitoyl-[acyl-carrier protein] => H2O + Trans-Hexadec-2-enoyl-[acyl-carrier protein]  (cytosol)
   Genes: WP_018280130.1

27. Enoyl-[acyl-carrier-protein] reductase (NADH) (n-C16:0), EC 1.3.1.9
   H+ + NADH + Trans-Hexadec-2-enoyl-[acyl-carrier protein] => NAD+ + Palmitoyl-ACP (n-C16:0ACP)  (cytosol)
   Genes: WP_018279235.1 or CGC48_RS03745

28. 3-oxoacyl-[acyl-carrier-protein] synthase (n-C18:0), EC 2.3.1.41
   H+ + Malonyl-[acyl-carrier protein] + Palmitoyl-ACP (n-C16:0ACP) => 3-Oxooctadecanoyl-[acyl-carrier protein] + Acyl carrier protein + CO2  (cytosol)
   Genes: WP_018278543.1 or WP_018279822.1

29. 3-oxoacyl-[acyl-carrier-protein] reductase (n-C18:0), EC 1.1.1.100
   3-Oxooctadecanoyl-[acyl-carrier protein] + H+ + NADPH <=> (R)-3-Hydroxyoctadecanoyl-[acyl-carrier protein] + NADP+  (cytosol)
   Genes: WP_018278456.1 or WP_040354165.1

30. 3-hydroxyacyl-[acyl-carrier-protein] dehydratase (n-C18:0), EC 4.2.1.61
   (R)-3-Hydroxyoctadecanoyl-[acyl-carrier protein] => H2O + Trans-octadec-2-enoyl-[acyl-carrier protein]  (cytosol)
   Genes: WP_018280130.1

31. Enoyl-[acyl-carrier-protein] reductase (NADH) (n-C18:0), EC 1.3.1.9
   H+ + NADH + Trans-octadec-2-enoyl-[acyl-carrier protein] => NAD+ + Octadecanoyl-ACP (n-C18:0ACP)  (cytosol)
   Genes: WP_018279235.1 or CGC48_RS03745

32. Enoyl-[acyl-carrier-protein] reductase (NADPH) (n-C18:0), EC 1.3.1.10
   H+ + NADPH + Trans-octadec-2-enoyl-[acyl-carrier protein] => NADP+ + Octadecanoyl-ACP (n-C18:0ACP)  (cytosol)
   Genes: CGC48_RS03745

33. Acyl-[acyl-carrier-protein] synthetase (n-C14:0), EC 6.2.1.20
   Acyl carrier protein + ATP + Tetradecanoate (n-C14:0) => AMP + Myristoyl-ACP (n-C14:0ACP) + Diphosphate  (cytosol)

34. Fatty-acyl-ACP hydrolase, EC 3.1.2.14
   H2O + Myristoyl-ACP (n-C14:0ACP) => Acyl carrier protein + H+ + Tetradecanoate (n-C14:0)  (cytosol)
   Genes: WP_018278785.1

35. Acyl-[acyl-carrier-protein] synthetase  (n-C18:1)
   Acyl carrier protein + ATP + Octadecenoate (n-C18:1) => AMP + Cis-octadec-11-enoyl-[acyl-carrier protein] (n-C18:1) + Diphosphate  (cytosol)

36. Acyl-[acyl-carrier-protein] synthetase  (n-C8:0), EC 6.2.1.
   Acyl carrier protein + ATP + Octanoate (n-C8:0) => AMP + Octanoyl-ACP (n-C8:0ACP) + Diphosphate  (cytosol)

37. Fatty-acyl-ACP hydrolase, EC 3.1.2.21
   H2O + Octanoyl-ACP (n-C8:0ACP) => Acyl carrier protein + H+ + Octanoate (n-C8:0)  (cytosol)
   Genes: WP_018278785.1

38. Fatty-acyl-ACP hydrolase, EC 3.1.2.14
   H2O + Palmitoyl-ACP (n-C16:0ACP) => Acyl carrier protein + H+ + Hexadecanoate (n-C16:0)  (cytosol)
   Genes: WP_018278785.1

39. Enoyl-[acyl-carrier-protein] reductase (NADPH) (n-C16:0), EC 1.3.1.10
   H+ + NADPH + Trans-Hexadec-2-enoyl-[acyl-carrier protein] => NADP+ + Palmitoyl-ACP (n-C16:0ACP)  (cytosol)
   Genes: CGC48_RS03745

40. Enoyl-[acyl-carrier-protein] reductase (NADPH) (n-C14:0), EC 2.3.1.86
   H+ + NADPH + Trans-Tetradec-2-enoyl-[acyl-carrier protein] => Myristoyl-ACP (n-C14:0ACP) + NADP+  (cytosol)
   Genes: CGC48_RS03745

41. Enoyl-[acyl-carrier-protein] reductase (NADPH) (n-C12:0), EC 2.3.1.86
   H+ + NADPH + Trans-Dodec-2-enoyl-[acyl-carrier protein] => Dodecanoyl-ACP (n-C12:0ACP) + NADP+  (cytosol)
   Genes: CGC48_RS03745

42. Enoyl-[acyl-carrier-protein] reductase (NADPH) (n-C10:0), EC 2.3.1.86
   H+ + NADPH + Trans-Dec-2-enoyl-[acyl-carrier protein] => Decanoyl-ACP (n-C10:0ACP) + NADP+  (cytosol)
   Genes: CGC48_RS03745

43. Trans-2-decenoyl-ACP isomerase
   Trans-Dec-2-enoyl-[acyl-carrier protein] <=> Cis-dec-3-enoyl-[acyl-carrier protein] (n-C10:1)  (cytosol)
   Genes: WP_018280130.1

44. 3-oxoacyl-[acyl-carrier-protein] synthase (n-C12:1), EC 2.3.1.41
   Cis-dec-3-enoyl-[acyl-carrier protein] (n-C10:1) + H+ + Malonyl-[acyl-carrier protein] => 3-oxo-cis-dodec-5-enoyl-[acyl-carrier protein] + Acyl carrier protein + CO2  (cytosol)
   Genes: WP_018278543.1 or WP_018279822.1

45. 3-oxoacyl-[acyl-carrier-protein] reductase (n-C12:1), EC 1.1.1.100
   3-oxo-cis-dodec-5-enoyl-[acyl-carrier protein] + H+ + NADPH => (R)-3-hydroxy-cis-dodec-5-enoyl-[acyl-carrier protein] + NADP+  (cytosol)
   Genes: WP_018278456.1 or WP_040354165.1

46. 3-hydroxyacyl-[acyl-carrier-protein] dehydratase (n-C12:1), EC 4.2.1.61
   (R)-3-hydroxy-cis-dodec-5-enoyl-[acyl-carrier protein] => H2O + Trans-3-cis-5-dodecenoyl-[acyl-carrier protein]  (cytosol)
   Genes: WP_018280130.1

47. Enoyl-[acyl-carrier-protein] reductase (NADH) (n-C12:1), EC 1.3.1.9
   H+ + NADH + Trans-3-cis-5-dodecenoyl-[acyl-carrier protein] => Cis-dodec-5-enoyl-[acyl-carrier protein] (n-C12:1) + NAD+  (cytosol)
   Genes: WP_018279235.1 or CGC48_RS03745

48. 3-oxoacyl-[acyl-carrier-protein] synthase (n-C14:1), EC 2.3.1.41
   Cis-dodec-5-enoyl-[acyl-carrier protein] (n-C12:1) + H+ + Malonyl-[acyl-carrier protein] => 3-oxo-cis-myristol-7-eoyl-[acyl-carrier protein] + Acyl carrier protein + CO2  (cytosol)
   Genes: WP_018278543.1 or WP_018279822.1

49. 3-oxoacyl-[acyl-carrier-protein] reductase (n-C14:1), EC 1.1.1.100
   3-oxo-cis-myristol-7-eoyl-[acyl-carrier protein] + H+ + NADPH => (R)-3-hydroxy-cis-myristol-7-eoyl-[acyl-carrier protein] + NADP+  (cytosol)
   Genes: WP_018278456.1 or WP_040354165.1

50. 3-hydroxyacyl-[acyl-carrier-protein] dehydratase (n-C14:1), EC 4.2.1.61
   (R)-3-hydroxy-cis-myristol-7-eoyl-[acyl-carrier protein] => H2O + Trans-3-cis-7-myristoleoyl-[acyl-carrier protein]  (cytosol)
   Genes: WP_018280130.1

51. Enoyl-[acyl-carrier-protein] reductase (NADH) (n-C14:1), EC 1.3.1.9
   H+ + NADH + Trans-3-cis-7-myristoleoyl-[acyl-carrier protein] => NAD+ + Cis-tetradec-7-enoyl-[acyl-carrier protein] (n-C14:1)  (cytosol)
   Genes: WP_018279235.1 or CGC48_RS03745

52. 3-oxoacyl-[acyl-carrier-protein] synthase (n-C16:1), EC 2.3.1.41
   H+ + Malonyl-[acyl-carrier protein] + Cis-tetradec-7-enoyl-[acyl-carrier protein] (n-C14:1) => 3-oxo-cis-palm-9-eoyl-[acyl-carrier protein] + Acyl carrier protein + CO2  (cytosol)
   Genes: WP_018278543.1 or WP_018279822.1

53. 3-oxoacyl-[acyl-carrier-protein] reductase (n-C16:1), EC 1.1.1.100
   3-oxo-cis-palm-9-eoyl-[acyl-carrier protein] + H+ + NADPH => (R)-3-hydroxy-cis-palm-9-eoyl-[acyl-carrier protein] + NADP+  (cytosol)
   Genes: WP_018278456.1 or WP_040354165.1

54. 3-hydroxyacyl-[acyl-carrier-protein] dehydratase (n-C16:1), EC 4.2.1.61
   (R)-3-hydroxy-cis-palm-9-eoyl-[acyl-carrier protein] => H2O + Trans-3-cis-9-palmitoleoyl-[acyl-carrier protein]  (cytosol)
   Genes: WP_018280130.1

55. Enoyl-[acyl-carrier-protein] reductase (NADH) (n-C16:1), EC 1.3.1.9
   H+ + NADH + Trans-3-cis-9-palmitoleoyl-[acyl-carrier protein] => Cis-hexadec-9-enoyl-[acyl-carrier protein] (n-C16:1) + NAD+  (cytosol)
   Genes: WP_018279235.1 or CGC48_RS03745

56. 3-oxoacyl-[acyl-carrier-protein] synthase (n-C18:1), EC 2.3.1.179
   H+ + Cis-hexadec-9-enoyl-[acyl-carrier protein] (n-C16:1) + Malonyl-[acyl-carrier protein] => 3-oxo-cis-vacc-11-enoyl-[acyl-carrier protein] + Acyl carrier protein + CO2  (cytosol)
   Genes: WP_018278543.1 or WP_018279822.1

57. 3-oxoacyl-[acyl-carrier-protein] reductase (n-C18:1), EC 1.1.1.100
   3-oxo-cis-vacc-11-enoyl-[acyl-carrier protein] + H+ + NADPH => (R)-3-hydroxy-cis-vacc-11-enoyl-[acyl-carrier protein] + NADP+  (cytosol)
   Genes: WP_018278456.1 or WP_040354165.1

58. 3-hydroxyacyl-[acyl-carrier-protein] dehydratase (n-C18:1), EC 4.2.1.61
   (R)-3-hydroxy-cis-vacc-11-enoyl-[acyl-carrier protein] => H2O + Trans-3-cis-11-vacceoyl-[acyl-carrier protein]  (cytosol)
   Genes: WP_018280130.1

59. Enoyl-[acyl-carrier-protein] reductase (NADH) (n-C18:1), EC 1.3.1.9
   H+ + NADH + Trans-3-cis-11-vacceoyl-[acyl-carrier protein] => NAD+ + Cis-octadec-11-enoyl-[acyl-carrier protein] (n-C18:1)  (cytosol)
   Genes: WP_018279235.1 or CGC48_RS03745

60. Enoyl-[acyl-carrier-protein] reductase (NADPH) (n-C18:1), EC 1.3.1.10
   H+ + NADPH + Trans-3-cis-11-vacceoyl-[acyl-carrier protein] => NADP+ + Cis-octadec-11-enoyl-[acyl-carrier protein] (n-C18:1)  (cytosol)
   Genes: CGC48_RS03745

61. Fatty-acyl-ACP hydrolase, EC 3.1.2.14
   H2O + Cis-hexadec-9-enoyl-[acyl-carrier protein] (n-C16:1) => Acyl carrier protein + H+ + Hexadecenoate (n-C16:1)  (cytosol)
   Genes: WP_018278785.1

62. Enoyl-[acyl-carrier-protein] reductase (NADPH) (n-C16:1), EC 1.3.1.10
   H+ + NADPH + Trans-3-cis-9-palmitoleoyl-[acyl-carrier protein] => Cis-hexadec-9-enoyl-[acyl-carrier protein] (n-C16:1) + NADP+  (cytosol)
   Genes: CGC48_RS03745

63. Fatty-acyl-ACP hydrolase, EC 3.1.2.14
   H2O + Cis-tetradec-7-enoyl-[acyl-carrier protein] (n-C14:1) => Acyl carrier protein + H+ + Tetradecenoate (n-C14:1)  (cytosol)
   Genes: WP_018278785.1

64. Enoyl-[acyl-carrier-protein] reductase (NADPH) (n-C14:1), EC 1.3.1.10
   H+ + NADPH + Trans-3-cis-7-myristoleoyl-[acyl-carrier protein] => NADP+ + Cis-tetradec-7-enoyl-[acyl-carrier protein] (n-C14:1)  (cytosol)
   Genes: CGC48_RS03745

65. Enoyl-[acyl-carrier-protein] reductase (NADPH) (n-C12:1), EC 1.3.1.10
   H+ + NADPH + Trans-3-cis-5-dodecenoyl-[acyl-carrier protein] => Cis-dodec-5-enoyl-[acyl-carrier protein] (n-C12:1) + NADP+  (cytosol)
   Genes: CGC48_RS03745

66. Enoyl-[acyl-carrier-protein] reductase (NADPH) (n-C8:0), EC 2.3.1.86
   H+ + NADPH + Trans-Oct-2-enoyl-[acyl-carrier protein] => NADP+ + Octanoyl-ACP (n-C8:0ACP)  (cytosol)
   Genes: CGC48_RS03745

67. Enoyl-[acyl-carrier-protein] reductase (NADPH) (n-C6:0), EC 2.3.1.86
   H+ + NADPH + Trans-Hex-2-enoyl-[acyl-carrier protein] => Hexanoyl-ACP (n-C6:0ACP) + NADP+  (cytosol)
   Genes: CGC48_RS03745

68. Enoyl-[acyl-carrier-protein] reductase (NADPH) (n-C4:0), EC 2.3.1.86
   But-2-enoyl-[acyl-carrier protein] + H+ + NADPH => Butyryl-ACP (n-C4:0ACP) + NADP+  (cytosol)
   Genes: CGC48_RS03745

69. D-alanine-D-alanine ligase (reversible), EC 6.3.2.4
   2 D-Alanine + ATP <=> ADP + D-Alanyl-D-alanine + H+ + Phosphate  (cytosol)
   Genes: WP_018278655.1

70. UDP-N-acetylmuramoyl-L-alanyl-D-glutamyl-meso-2,6-diaminopimeloyl-D-alanyl-D-alanine synthetase, EC 6.3.2.10
   D-Alanyl-D-alanine + ATP + UDP-N-acetylmuramoyl-L-alanyl-D-gamma-glutamyl-meso-2,6-diaminopimelate => ADP + H+ + Phosphate + UDP-N-acetylmuramoyl-L-alanyl-D-glutamyl-meso-2,6-diaminopimeloyl-D-alanyl-D-alanine  (cytosol)
   Genes: WP_018278672.1

71. Phospho-N-acetylmuramoyl-pentapeptide-transferase (meso-2,6-diaminopimelate), EC 2.7.8.13
   Undecaprenyl phosphate + UDP-N-acetylmuramoyl-L-alanyl-D-glutamyl-meso-2,6-diaminopimeloyl-D-alanyl-D-alanine => Undecaprenyl-diphospho-N-acetylmuramoyl-L-alanyl-D-glutamyl-meso-2,6-diaminopimeloyl-D-alanyl-D-alanine + UMP  (cytosol)
   Genes: WP_018280327.1

72. UDP-N-acetylglucosamine-N-acetylmuramyl-(pentapeptide)pyrophosphoryl-undecaprenol N-acetylglucosamine transferase, EC 2.4.1.227
   UDP-N-acetyl-D-glucosamine + Undecaprenyl-diphospho-N-acetylmuramoyl-L-alanyl-D-glutamyl-meso-2,6-diaminopimeloyl-D-alanyl-D-alanine => H+ + Undecaprenyl-diphospho-N-acetylmuramoyl-(N-acetylglucosamine)-L-ala-D-glu-meso-2,6-diaminopimeloyl-D-ala-D-ala + UDP  (cytosol)
   Genes: WP_018280332.1

73. Fatty-acid-CoA thioesterase (tetradecanoate), EC 3.1.2.2
   H2O + Tetradecanoyl-CoA (n-C14:0CoA) => CoA + H+ + Tetradecanoate (n-C14:0)  (cytosol)
   Genes: WP_018280386.1

74. Fatty-acid-CoA thioesterase (hexadecanoate), EC 3.1.2.22
   H2O + Palmitoyl-CoA (n-C16:0CoA) => CoA + H+ + Hexadecanoate (n-C16:0)  (cytosol)
   Genes: WP_018280386.1

75. Fatty-acid-CoA ligase (dodecanoate transport via vectoral Co-A coupling)
   ATP [cytosol] + CoA [cytosol] + Dodecanoate (n-C12:0) [periplasm] + H+ [periplasm] => AMP [cytosol] + Dodecanoyl-CoA (n-C12:0CoA) [cytosol] + H+ [cytosol] + Diphosphate [cytosol]

76. Fatty-acid-CoA ligase (tetradecenoate transport via vectoral Co-A coupling)
   ATP [cytosol] + CoA [cytosol] + H+ [periplasm] + Tetradecenoate (n-C14:1) [periplasm] => AMP [cytosol] + H+ [cytosol] + Diphosphate [cytosol] + Tetradecenoyl-CoA (n-C14:1CoA) [cytosol]

77. Fatty-acid-CoA ligase (hexadecenoate transport via vectoral Co-A coupling)
   ATP [cytosol] + CoA [cytosol] + H+ [periplasm] + Hexadecenoate (n-C16:1) [periplasm] => AMP [cytosol] + H+ [cytosol] + Hexadecenoyl-CoA (n-C16:1CoA) [cytosol] + Diphosphate [cytosol]

78. Fatty-acid-CoA thioesterase (hexadecenoate)
   H2O + Hexadecenoyl-CoA (n-C16:1CoA) => CoA + H+ + Hexadecenoate (n-C16:1)  (cytosol)
   Genes: WP_018280386.1

79. Fatty-acid-CoA ligase (hexanoate transport via vectoral Co-A coupling)
   ATP [cytosol] + CoA [cytosol] + H+ [periplasm] + Hexanoate (n-C6:0) [periplasm] => AMP [cytosol] + H+ [cytosol] + Hexanoyl-CoA (n-C6:0CoA) [cytosol] + Diphosphate [cytosol]

80. Alpha-D-glucose cytidylyltransferase, EC 2.7.7.33
   CTP + D-Glucose 1-phosphate + H+ <=> Diphosphate + CDP-glucose  (cytosol)

81. CDP glucose 4 6 dehydratase, EC 4.2.1.45
   CDP-glucose => H2O + CDP-4-dehydro-6-deoxy-D-glucose  (cytosol)

82. CDP 4 dehydro 6 deoxyglucose reductase
   H+ + NADH + CDP-4-dehydro-6-deoxy-D-glucose => H2O + NAD+ + CDP-4-dehydro-3-6-dideoxy-D-glucose  (cytosol)

83. CDP abequose synthase
   H+ + NADH + CDP-4-dehydro-3-6-dideoxy-D-glucose => NAD+ + CDP-abequose  (cytosol)

84. Abequosyl transferase
   CDP-abequose + Undecaprenyl diphosphate galactose-rhamnose-mannose => CDP + H+ + Undecaprenyl diphosphate galactose-rhamnose-mannose-abequose  (cytosol)

85. O-antigen Acetyl-Transferase
   Acetyl-CoA + Undecaprenyl diphosphate galactose-rhamnose-mannose-abequose => CoA + Undecaprenyl diphosphate galactose-rhamnose-mannose-abequose-acetyl  (cytosol)

86. Glucose-1-phosphate thymidylyltransferase, EC 2.7.7.24
   DTTP + D-Glucose 1-phosphate + H+ => DTDPglucose + Diphosphate  (cytosol)
   Genes: WP_018279390.1

87. DTDPglucose 4,6-dehydratase, EC 4.2.1.46
   DTDPglucose => DTDP-4-dehydro-6-deoxy-D-glucose + H2O  (cytosol)
   Genes: WP_018279396.1 or WP_026193787.1

88. DTDP-4-dehydrorhamnose 3,5-epimerase, EC 5.1.3.13
   DTDP-4-dehydro-6-deoxy-D-glucose => DTDP-4-dehydro-6-deoxy-L-mannose  (cytosol)
   Genes: WP_018279392.1

89. DTDP-4-dehydrorhamnose reductase, EC 1.1.1.133
   DTDP-4-dehydro-6-deoxy-L-mannose + H+ + NADPH => DTDP-L-rhamnose + NADP+  (cytosol)
   Genes: WP_018279394.1

90. Rhamnosyl transferase
   DTDP-L-rhamnose + Undecaprenyl diphosphate galactose => DTDP + H+ + Undecaprenyl diphosphate galactose-rhamnose  (cytosol)

91. Mannosyl transferase
   GDP-D-mannose + Undecaprenyl diphosphate galactose-rhamnose => GDP + H+ + Undecaprenyl diphosphate galactose-rhamnose-mannose  (cytosol)

92. Glutamine-fructose-6-phosphate transaminase, EC 2.6.1.16
   D-Fructose 6-phosphate + L-Glutamine => D-Glucosamine 6-phosphate + L-Glutamate  (cytosol)
   Genes: WP_018278653.1

93. Glutamate racemase, EC 5.1.1.3
   D-Glutamate <=> L-Glutamate  (cytosol)
   Genes: WP_018279369.1

94. Mannose-1-phosphate guanylyltransferase (GDP), EC 2.7.7.22
   GDP + H+ + D-Mannose 1-phosphate => GDP-D-mannose + Phosphate  (cytosol)
   Genes: WP_018279149.1

95. UDP-N-acetylglucosamine diphosphorylase, EC 2.7.7.23
   N-Acetyl-D-glucosamine 1-phosphate + H+ + UTP => Diphosphate + UDP-N-acetyl-D-glucosamine  (cytosol)

96. UDP-N-acetylglucosamine 1-carboxyvinyltransferase, EC 2.5.1.7
   Phosphoenolpyruvate + UDP-N-acetyl-D-glucosamine => Phosphate + UDP-N-acetyl-3-O-(1-carboxyvinyl)-D-glucosamine  (cytosol)
   Genes: WP_018280108.1

97. UDP-N-acetylenolpyruvoylglucosamine reductase, EC 1.3.1.98
   H+ + NADPH + UDP-N-acetyl-3-O-(1-carboxyvinyl)-D-glucosamine => NADP+ + UDP-N-acetylmuramate  (cytosol)
   Genes: WP_018278895.1

98. UDP-N-acetylmuramoyl-L-alanine synthetase, EC 6.3.2.8
   L-Alanine + ATP + UDP-N-acetylmuramate => ADP + H+ + Phosphate + UDP-N-acetylmuramoyl-L-alanine  (cytosol)
   Genes: WP_018278534.1 or WP_018280333.1

99. UDP-N-acetylmuramoyl-L-alanyl-D-glutamate synthetase, EC 6.3.2.9
   ATP + D-Glutamate + UDP-N-acetylmuramoyl-L-alanine => ADP + H+ + Phosphate + UDP-N-acetylmuramoyl-L-alanyl-D-glutamate  (cytosol)
   Genes: WP_018280330.1

100. UDP-N-acetylmuramoyl-L-alanyl-D-glutamyl-meso-2,6-diaminopimelate synthetase, EC 6.3.2.13
   Meso-2,6-Diaminoheptanedioate + ATP + UDP-N-acetylmuramoyl-L-alanyl-D-glutamate => ADP + H+ + Phosphate + UDP-N-acetylmuramoyl-L-alanyl-D-gamma-glutamyl-meso-2,6-diaminopimelate  (cytosol)
   Genes: WP_018280323.1

101. Undecaprenyl-diphosphatase
   H2O + Undecaprenyl diphosphate => H+ + Phosphate + Undecaprenyl phosphate  (cytosol)
   Genes: WP_018278516.1

102. Undecaprenol-phosphate galactosephosphotransferase
   2 H+ + Undecaprenyl phosphate + UDPgalactose => UMP + Undecaprenyl diphosphate galactose  (cytosol)

103. Undecaprenyl phosphate 4-amino-4-deoxy L-arabinose synthase
   Undecaprenyl phosphate + Uridine 5''-diphospho-{beta}-4-deoxy-4-amino-L-arabinose => Undecaprenyl phosphate-4-amino-4-deoxy-L-arabinose + UDP  (cytosol)
   Genes: WP_018279133.1

104. Undecaprenyl-diphosphatase (periplasm)
   H2O + Undecaprenyl diphosphate => H+ + Phosphate + Undecaprenyl phosphate  (extracellular space)
   Genes: WP_018278516.1

105. UDPglucose 6-dehydrogenase, EC 1.1.1.22
   H2O + 2 NAD+ + UDPglucose => 3 H+ + 2 NADH + UDP-D-glucuronate  (cytosol)
   Genes: WP_018279537.1

Genes: WP_018280130.1, WP_018278456.1, WP_040354165.1, WP_018278543.1, WP_018279822.1, WP_018278655.1, WP_018279235.1, CGC48_RS03745, WP_018278785.1, WP_018280386.1, WP_018279390.1, WP_018278653.1, WP_018279369.1, WP_018279149.1, WP_018280327.1, WP_018279392.1, WP_018279394.1, WP_018279396.1, WP_026193787.1, WP_018280323.1, WP_018280108.1, WP_018280332.1, WP_018280330.1, WP_018278534.1, WP_018280333.1, WP_018278895.1, WP_018278516.1, WP_018279537.1, WP_018278672.1, WP_018279133.1